Pathway: One carbon pool by folate - Magallana gigas (Pacific oyster)
KEGG pathway crg00670
Organism: Magallana gigas (Pacific oyster) (Eukaryotes > Animals > other Protostomes > Mollusks)
The steps and any description are KEGG's general ones. This genome's genes are matched to them by orthology.
Class: Metabolism > Metabolism of cofactors and vitamins

## C1-unit interconversion, eukaryotes (module M00141, complete in this genome)
Step 1: Tetrahydrofolate <=> 5,10-Methylenetetrahydrofolate. 5,10-Methylenetetrahydrofolate + Glycine + H2O <=> Tetrahydrofolate + L-Serine (R00945, EC 2.1.2.1). Catalysed by glycine hydroxymethyltransferase: 105323187, 105333843.
Step 2: 5,10-Methylenetetrahydrofolate <=> 5,10-Methenyltetrahydrofolate. 5,10-Methylenetetrahydrofolate + NADP+ <=> 5,10-Methenyltetrahydrofolate + NADPH (R01220, EC 1.5.1.5). Catalysed by methylenetetrahydrofolate dehydrogenase (NADP+) / methenyltetrahydrofolate cyclohydrolase / formyltetrahydrofolate synthetase: 105345937. Alternatively: 5,10-Methylenetetrahydrofolate + NAD+ <=> 5,10-Methenyltetrahydrofolate + NADH (R01218, EC 1.5.1.15). Catalysed by methylenetetrahydrofolate dehydrogenase(NAD+) / 5,10-methenyltetrahydrofolate cyclohydrolase: 105336517.
Step 3: 5,10-Methenyltetrahydrofolate <=> 10-Formyltetrahydrofolate. 5,10-Methenyltetrahydrofolate + H2O <=> 10-Formyltetrahydrofolate + H+ (R01655, EC 3.5.4.9). Catalysed by methylenetetrahydrofolate dehydrogenase (NADP+) / methenyltetrahydrofolate cyclohydrolase / formyltetrahydrofolate synthetase: 105345937; methylenetetrahydrofolate dehydrogenase(NAD+) / 5,10-methenyltetrahydrofolate cyclohydrolase: 105336517.
Step 4: 10-Formyltetrahydrofolate <=> Tetrahydrofolate. Tetrahydrofolate + Formate + ATP <=> ADP + Orthophosphate + 10-Formyltetrahydrofolate (R00943, EC 6.3.4.3). Catalysed by methylenetetrahydrofolate dehydrogenase (NADP+) / methenyltetrahydrofolate cyclohydrolase / formyltetrahydrofolate synthetase: 105345937.

## Methionine degradation (module M00035, complete in this genome)
Step 1: L-Methionine => S-Adenosyl-L-methionine. Orthophosphate + Diphosphate + S-Adenosyl-L-methionine <=> ATP + L-Methionine + H2O (R00177, EC 2.5.1.6). Catalysed by S-adenosylmethionine synthetase: 105331483, 105333126, 105333154, 105340424.
Step 2: S-Adenosyl-L-methionine => S-Adenosyl-L-homocysteine. S-Adenosyl-L-methionine + DNA cytosine <=> S-Adenosyl-L-homocysteine + 5-Methylcytosine in DNA (R04858, EC 2.1.1.37). Catalysed by DNA (cytosine-5)-methyltransferase 1: 105330054.
Step 3: S-Adenosyl-L-homocysteine => L-Homocysteine. S-Adenosyl-L-homocysteine + H2O <=> Adenosine + L-Homocysteine (R00192, EC 3.13.2.1). Catalysed by adenosylhomocysteinase: 105317162, 105326266.
Step 4: L-Serine + L-Homocysteine => L-Cystathionine. L-Serine + L-Homocysteine <=> L-Cystathionine + H2O (R01290, EC 4.2.1.22). Catalysed by cystathionine beta-synthase: 105336612.

## Betaine biosynthesis, choline => betaine (module M00555, complete in this genome)
Step 1: Choline => Betaine aldehyde. Choline + Acceptor <=> Betaine aldehyde + Reduced acceptor (R01025, EC 1.1.99.1). Catalysed by choline dehydrogenase: 105337749, 105339123.
Step 2: Betaine aldehyde => Betaine. Betaine aldehyde + NAD+ + H2O <=> Betaine + NADH + 2 H+ (R02565, EC 1.2.1.8). Catalysed by aldehyde dehydrogenase family 7 member A1: 105327683. Alternatively: Betaine aldehyde + NADP+ + H2O <=> Betaine + NADPH + 2 H+ (R02566, EC 1.2.1.8). Catalysed by aldehyde dehydrogenase family 7 member A1: 105327683.

## Further reactions
  Betaine => N,N-Dimethylglycine. Betaine + L-Homocysteine <=> N,N-Dimethylglycine + L-Methionine (R02821, EC 2.1.1.5). Catalysed by betaine-homocysteine S-methyltransferase: 105318322, 105339575, 105339804.
  L-Cystathionine => L-Cysteine. L-Cystathionine + H2O <=> L-Cysteine + Ammonia + 2-Oxobutanoate (R01001, EC 4.4.1.1). Catalysed by cystathionine gamma-lyase: 105327873.
  5-Methyltetrahydrofolate <=> Tetrahydrofolate. 5-Methyltetrahydrofolate + L-Homocysteine <=> Tetrahydrofolate + L-Methionine (R00946, EC 2.1.1.13). Catalysed by 5-methyltetrahydrofolate--homocysteine methyltransferase: 105340692.
  Tetrahydrofolate <=> 5,10-Methylenetetrahydrofolate. [Protein]-S8-aminomethyldihydrolipoyllysine + Tetrahydrofolate <=> Dihydrolipoylprotein + 5,10-Methylenetetrahydrofolate + Ammonia (R04125, EC 2.1.2.10). Catalysed by glycine cleavage system T protein (aminomethyltransferase): 105333231, 117685666.
  5,10-Methylenetetrahydrofolate => 5-Methyltetrahydrofolate. 5-Methyltetrahydrofolate + NADP+ <=> 5,10-Methylenetetrahydrofolate + NADPH + H+ (R01224, EC 1.5.1.53). Catalysed by methylenetetrahydrofolate reductase (NADPH): 105340188.
  5,10-Methylenetetrahydrofolate <=> Dihydrofolate. dUMP + 5,10-Methylenetetrahydrofolate <=> Dihydrofolate + dTMP (R02101, EC 2.1.1.45). Catalysed by thymidylate synthase: 105330956.
  Dihydrofolate <=> Tetrahydrofolate. Tetrahydrofolate + NAD+ <=> Dihydrofolate + NADH + H+ (R00936, EC 1.5.1.3). Catalysed by dihydrofolate reductase: 105344083, 109620684.
  Dihydrofolate <=> Tetrahydrofolate. Tetrahydrofolate + NADP+ <=> Dihydrofolate + NADPH + H+ (R00939, EC 1.5.1.3). Catalysed by dihydrofolate reductase: 105344083, 109620684.
  5,10-Methenyltetrahydrofolate => Folinic acid. Folinic acid <=> 5,10-Methenyltetrahydrofolate + H2O (R02300, EC 2.1.2.10). Catalysed by glycine cleavage system T protein (aminomethyltransferase): 105333231, 117685666.
  Folinic acid => 5,10-Methenyltetrahydrofolate. ATP + Folinic acid + H+ <=> ADP + Orthophosphate + 5,10-Methenyltetrahydrofolate (R02301, EC 6.3.3.2). Catalysed by 5-formyltetrahydrofolate cyclo-ligase: 105330104.
  5,10-Methenyltetrahydrofolate <=> 5-Formiminotetrahydrofolate. 5-Formiminotetrahydrofolate + H+ <=> 5,10-Methenyltetrahydrofolate + Ammonia (R02302, EC 4.3.1.4). Catalysed by glutamate formiminotransferase / formiminotetrahydrofolate cyclodeaminase: 105334085.
  5-Formiminotetrahydrofolate <=> Tetrahydrofolate. 5-Formiminotetrahydrofolate + L-Glutamate <=> Tetrahydrofolate + N-Formimino-L-glutamate (R02287, EC 2.1.2.5). Catalysed by glutamate formiminotransferase / formiminotetrahydrofolate cyclodeaminase: 105334085.
  5,10-Methenyltetrahydrofolate => Tetrahydrofolate. 5'-Phosphoribosylglycinamide + 5,10-Methenyltetrahydrofolate + H2O <=> 5'-Phosphoribosyl-N-formylglycinamide + Tetrahydrofolate (R04326, EC 2.1.2.2). Catalysed by phosphoribosylamine--glycine ligase / phosphoribosylglycinamide formyltransferase / phosphoribosylformylglycinamidine cyclo-ligase: 105346659.
  Folinic acid => Tetrahydrofolate. Folinic acid + L-Glutamate <=> Tetrahydrofolate + N-Formyl-L-glutamate (R03189, EC 2.1.2.5). Catalysed by glutamate formiminotransferase / formiminotetrahydrofolate cyclodeaminase: 105334085.
  10-Formyltetrahydrofolate => Tetrahydrofolate. 10-Formyltetrahydrofolate + NADP+ + H2O <=> Tetrahydrofolate + CO2 + NADPH + H+ (R00941, EC 1.5.1.6). Catalysed by formyltetrahydrofolate dehydrogenase: 105347685.
  10-Formyltetrahydrofolate <=> Tetrahydrofolate. 10-Formyltetrahydrofolate + 5'-Phosphoribosylglycinamide <=> Tetrahydrofolate + 5'-Phosphoribosyl-N-formylglycinamide (R04325, EC 2.1.2.2). Catalysed by phosphoribosylamine--glycine ligase / phosphoribosylglycinamide formyltransferase / phosphoribosylformylglycinamidine cyclo-ligase: 105346659.
  10-Formyltetrahydrofolate <=> Tetrahydrofolate. 10-Formyltetrahydrofolate + 1-(5'-Phosphoribosyl)-5-amino-4-imidazolecarboxamide <=> Tetrahydrofolate + 1-(5'-Phosphoribosyl)-5-formamido-4-imidazolecarboxamide (R04560, EC 2.1.2.3). Catalysed by phosphoribosylaminoimidazolecarboxamide formyltransferase / IMP cyclohydrolase: 105346146, 117689741.
  L-Homocysteine => L-Methionine. S-Methyl-L-methionine + L-Homocysteine <=> 2 L-Methionine (R11063, EC 2.1.1.10). Catalysed by homocysteine S-methyltransferase: 105339575, 105318319, 105329125, 105344587.
  Folate => Tetrahydrofolate. Tetrahydrofolate + 2 NAD+ <=> Folate + 2 NADH + 2 H+ (R00937, EC 1.5.1.3). Catalysed by dihydrofolate reductase: 105344083, 109620684.
  Folate => Tetrahydrofolate. Tetrahydrofolate + 2 NADP+ <=> Folate + 2 NADPH + 2 H+ (R00940, EC 1.5.1.3). Catalysed by dihydrofolate reductase: 105344083, 109620684.
  Folate <=> Dihydrofolate. Dihydrofolate + NAD+ <=> Folate + NADH + H+ (R02235, EC 1.5.1.3). Catalysed by dihydrofolate reductase: 105344083, 109620684.
  Folate <=> Dihydrofolate. Dihydrofolate + NADP+ <=> Folate + NADPH + H+ (R02236, EC 1.5.1.3). Catalysed by dihydrofolate reductase: 105344083, 109620684.

## Other genes on the map
  105333668: glycine dehydrogenase (decarboxylating), mitochondrial [K00281; EC 1.4.4.2]
  105339502: dihydrolipoyl dehydrogenase, mitochondrial [K00382; EC 1.8.1.4]
  105338616: glycine cleavage system H protein [K02437]

## Modules complete in this genome
  Methionine degradation (M00035)
  C1-unit interconversion, eukaryotes (M00141)
  Cysteine biosynthesis, homocysteine + serine => cysteine (M00338)
  Betaine biosynthesis, choline => betaine (M00555)
  Glycine cleavage system (M00621)
